One subsystem of EMBL GEMs Rudaea cellulosilytica DSM 22992, a genome-scale metabolic model of Rudaea cellulosilytica DSM 22992: 3 reactions and 5 genes.
The model file names no subsystems; reactions are grouped by the subsystem or pathway that their identifiers have in BiGG, VMH, KEGG or MetaCyc, so a group may be only a fragment of its pathway.

1. Glycolate oxidase, EC 1.1.3.15
   Glycolate + O2 => Glyoxylate + Hydrogen peroxide  (cytosol)
   Genes: WP_018972091.1 and WP_018972092.1 and WP_026293067.1

2. Glyoxylate oxidase
   Glyoxylate + H2O + Nicotinamide adenine dinucleotide => 2 H+ + Nicotinamide adenine dinucleotide - reduced + Oxalate  (cytosol)
   Genes: WP_018971880.1

3. Glycine oxidase, EC 1.4.3.19, 1.4.3.3
   Glycine + H2O + O2 => Glyoxylate + Hydrogen peroxide + Ammonium  (cytosol)
   Genes: WP_018973662.1

Subsystem: Glyoxylate and dicarboxylate metabolism